Triacylglycerol biosynthesis in Streptomyces cyaneochromogenes

Class: Glycerolipid metabolism. Proteins placed by automatic annotation (unreviewed entries).

Member: diacylglycerol O-acyltransferase (EC 2.3.1.20). Genes: EJ357_43300 (A0A3Q9F184), EJ357_04905 (A0A3S9M104)
  an acyl-CoA + a 1,2-diacyl-sn-glycerol = a triacyl-sn-glycerol + CoA [RHEA:10868]
